Pathway: Propanoate metabolism - Shewanella dokdonensis
KEGG pathway sdk00640
Organism: Shewanella dokdonensis (Prokaryotes > Bacteria > other Gammaproteobacteria > Shewanella)
Projected from a reference pathway through KEGG orthologs, so not all of it need apply to this organism.
Class: Metabolism > Carbohydrate metabolism

## Reactions
Propenoyl-CoA <=> 3-Hydroxypropionyl-CoA. 3-Hydroxypropionyl-CoA <=> Propenoyl-CoA + H2O (R03045, EC 4.2.1.17). Catalysed by 3-hydroxyacyl-CoA dehydrogenase / enoyl-CoA hydratase / 3-hydroxybutyryl-CoA epimerase / enoyl-CoA isomerase: fadB (KHX94_08585).
3-Oxopropanoate => Acetyl-CoA. 3-Oxopropanoate + CoA + NAD+ <=> Acetyl-CoA + CO2 + NADH + H+ (R00705, EC 1.2.1.18, 1.2.1.27). Catalysed by malonate-semialdehyde dehydrogenase (acetylating) / methylmalonate-semialdehyde dehydrogenase: KHX94_16465.
3-Oxopropanoate => Acetyl-CoA. 3-Oxopropanoate + CoA + NADP+ <=> Acetyl-CoA + CO2 + NADPH + H+ (R00706, EC 1.2.1.18). Catalysed by malonate-semialdehyde dehydrogenase (acetylating) / methylmalonate-semialdehyde dehydrogenase: KHX94_16465.
(Z)-But-2-ene-1,2,3-tricarboxylate <=> (2S,3R)-3-Hydroxybutane-1,2,3-tricarboxylate. (2S,3R)-3-Hydroxybutane-1,2,3-tricarboxylate <=> (Z)-But-2-ene-1,2,3-tricarboxylate + H2O (R04425, EC 4.2.1.99). Catalysed by aconitate hydratase 2 / 2-methylisocitrate dehydratase: acnB (KHX94_07235).
Propanoyl-CoA <=> Propionyladenylate. Propionyladenylate + CoA <=> AMP + Propanoyl-CoA (R00926, EC 6.2.1.1, 6.2.1.17). Catalysed by acetyl-CoA synthetase: acs (KHX94_19665); propionyl-CoA synthetase: KHX94_03480.
Propionyladenylate <=> Propanoate. ATP + Propanoate <=> Diphosphate + Propionyladenylate (R01354, EC 6.2.1.1, 6.2.1.17). Catalysed by acetyl-CoA synthetase: acs; propionyl-CoA synthetase: KHX94_03480.
Propanoyl phosphate <=> Propanoyl-CoA. Propanoyl-CoA + Orthophosphate <=> Propanoyl phosphate + CoA (R00921, EC 2.3.1.8). Catalysed by phosphate acetyltransferase: pta (KHX94_01225).
Thiamin diphosphate + 2-Oxobutanoate => 2-(alpha-Hydroxypropyl)thiamine diphosphate. 2-Oxobutanoate + Thiamin diphosphate <=> 2-(alpha-Hydroxypropyl)thiamine diphosphate + CO2 (R10996, EC 1.2.4.4). Catalysed by 2-oxoisovalerate dehydrogenase E1 component subunit alpha: KHX94_18430.
2-(alpha-Hydroxypropyl)thiamine diphosphate + Enzyme N6-(lipoyl)lysine <=> Enzyme N6-(S-propyldihydrolipoyl)lysine + Thiamin diphosphate (R10997, EC 1.2.4.4). Catalysed by 2-oxoisovalerate dehydrogenase E1 component subunit alpha: KHX94_18430.
Enzyme N6-(S-propyldihydrolipoyl)lysine => Enzyme N6-(dihydrolipoyl)lysine + Propanoyl-CoA. Propanoyl-CoA + Enzyme N6-(dihydrolipoyl)lysine <=> CoA + Enzyme N6-(S-propyldihydrolipoyl)lysine (R10998, EC 2.3.1.168). Catalysed by 2-oxoisovalerate dehydrogenase E2 component (dihydrolipoyl transacylase): KHX94_18440.
Enzyme N6-(dihydrolipoyl)lysine => Enzyme N6-(lipoyl)lysine. Enzyme N6-(dihydrolipoyl)lysine + NAD+ <=> Enzyme N6-(lipoyl)lysine + NADH + H+ (R07618, EC 1.8.1.4). Catalysed by dihydrolipoyl dehydrogenase: lpdA (KHX94_07260).
Propanoate <=> Propanoyl phosphate. ATP + Propanoate <=> ADP + Propanoyl phosphate (R01353, EC 2.7.2.1). Catalysed by acetate kinase: ackA (KHX94_01220).
(S)-Methylmalonate semialdehyde => Propanoyl-CoA. (S)-Methylmalonate semialdehyde + CoA + NAD+ <=> Propanoyl-CoA + CO2 + NADH + H+ (R00935, EC 1.2.1.27). Catalysed by malonate-semialdehyde dehydrogenase (acetylating) / methylmalonate-semialdehyde dehydrogenase: KHX94_16465.
Succinate <=> Succinyl-CoA. ATP + Succinate + CoA <=> ADP + Orthophosphate + Succinyl-CoA (R00405, EC 6.2.1.5). Catalysed by succinyl-CoA synthetase alpha subunit: sucD (KHX94_01765); succinyl-CoA synthetase beta subunit: sucC (KHX94_01770).
2-Hydroxybutanoic acid <=> 2-Oxobutanoate. 2-Hydroxybutanoic acid + NAD+ <=> 2-Oxobutanoate + NADH + H+ (R01000, EC 1.1.1.27). Catalysed by L-lactate dehydrogenase: KHX94_04585.
Methylglyoxal => Hydroxyacetone. Methylglyoxal + NADPH + H+ <=> Hydroxyacetone + NADP+ (R02528, EC 1.1.1.-). Catalysed by NADP-dependent alcohol dehydrogenase: KHX94_09765.
Hydroxyacetone => Propane-1,2-diol. Propane-1,2-diol + NAD+ <=> Hydroxyacetone + NADH + H+ (R10717, EC 1.1.1.6). Catalysed by glycerol dehydrogenase: KHX94_06850.
(S)-Lactaldehyde <=> Methylglyoxal. (S)-Lactaldehyde + NAD+ <=> Methylglyoxal + NADH + H+ (R10715, EC 1.1.1.6). Catalysed by glycerol dehydrogenase: KHX94_06850.
